PpGpp biosynthesis in Vibrio inusitatus NBRC 102082

Class: Purine metabolism. Proteins placed by automatic annotation (unreviewed entries).

Sub-pathway: ppGpp from GDP
Step 1 of 1: guanosine-3',5'-bis(diphosphate) 3'-diphosphatase (EC 3.1.7.2). Genes: VIN01S_28940 (A0A4Y3HZE6)
  guanosine 3',5'-bis(diphosphate) + H2O = GDP + diphosphate + H(+) [RHEA:14253]

Sub-pathway: ppGpp from GTP
Step 2 of 2: guanosine-5'-triphosphate,3'-diphosphate diphosphatase (EC 3.6.1.40). Genes: gppA (VIN01S_37330, A0A4Y3I0F6)
  guanosine 3'-diphosphate 5'-triphosphate + H2O = guanosine 3',5'-bis(diphosphate) + phosphate + H(+) [RHEA:13073]
